Oxidoreductases: acting on the CH-OH group of donors (EC 1.1) in the metabolic network rhea_AEDAE of Aedes aegypti (Yellowfever mosquito) (Culex aegypti)

- farnesol dehydrogenase: NADP(+) + (2E,6E)-farnesol <=> (2E,6E)-farnesal + NADPH + H(+) [generic compartment 1]. Genes: LOC23687722. EC 1.1.1.216
- hydroxyacid-oxoacid transhydrogenase: (R)-2-hydroxyglutarate + acetoacetate <=> (S)-3-hydroxybutanoate + 2-oxoglutarate [generic compartment 1]. Genes: T3dh. EC 1.1.99.24
- hydroxyacid-oxoacid transhydrogenase: (R)-2-hydroxyglutarate + succinate semialdehyde <=> 2-oxoglutarate + 4-hydroxybutanoate [generic compartment 1]. Genes: T3dh. EC 1.1.99.24
